Exchange and demand reactions in endosymbiont of Ridgeia piscesae
Subsystem of EMBL GEMs endosymbiont of Ridgeia piscesae, a genome-scale metabolic model of endosymbiont of Ridgeia piscesae. It holds 107 reactions.

Boundary reactions, extracellular space, both ways: H2O; H+; 2-Phosphoglycolate; L-Leucine; 4-Hydroxybenzaldehyde; L-Alanine; Chloride; Acetaldehyde; Acetate; Phosphate; Adenosine; Ammonium; D-Alanyl-D-alanine; D-Alanine; L-Arginine; Allantoin; D Arabinose; Fe3+; L-Aspartate; Potassium; L-Proline; Methanol; Butanol; Butyrate (n-C4:0); Benzoate; Calcium; Citrate; Magnesium; Mn2+; Co2+; Zinc; Succinate; Formate; Cold adapted KDO(2)-lipid (A); Oxalate; CO2; Cu2+; O2; L-Glutamate; Cytidine; Deoxyadenosine; Deoxycytidine; Dodecanoate (n-C12:0); Dimethyl sulfide; Dimethyl sulfoxide; D-Serine; Deoxyuridine; Hexadecanoate (n-C16:0); Hexadecenoate (n-C16:1); Octadecanoate (n-C18:0); Octadecenoate (n-C18:1); Tetradecanoate (n-C14:0); Ethanol; H2; Formaldehyde; Fe2+; Enterochelin; Fe-enterobactin; D-Fructose; Sn-Glycero-3-phosphoethanolamine; D-Galactose; D-Glucuronate; D-Glyceraldehyde; Glycogen; Glycerol; 4-Amino-4-deoxy-L-arabinose modified core oligosaccharide lipid A (G. metallireducens, variant 1); Guanine; Hydrogen sulfide; Protoheme; 4-Hydroxyphenylacetate; Hypoxanthine; Indole 3 acetaldehyde; KDO(2)-lipid IV(A); KDO(2)-lipid (A); L-Lactate; D-Mannose 6-phosphate; S-Methyl-L-methionine; Molybdate; Nitrite; Nitrate; Uridine; Undecaprenyl diphosphate galactose-rhamnose-mannose-abequose-acetyl; Phenylacetaldehyde; Phenylacetic acid; Propionate (n-C3:0); Phenylpropanoate; L-Prolinylglycine; Pyruvate; Sulfate; L-Valine; Spermidine; Sulfur; Thymidine; Toluene; Trehalose; Thiosulfate; Tetradecenoate (n-C14:1); Xylan (12 backbone units, 3 glcur side chain); Xylan (4 backbone units, 1 glcur side chain); Xylan (8 backbone units, 2 glcur side chain).
Boundary reactions, cytosol, leaves the system: 2-Octaprenyl-6-hydroxyphenol; P-Cresol; 4-Hydroxy-benzyl alcohol; 5'-deoxyribose; Bis-molybdopterin guanine dinucleotide; Lipoate (protein bound); Siroheme.